Organism: Paenibacillus beijingensis. Proteins placed by automatic annotation (unreviewed entries).

Sub-pathway: L-seryl-tRNA(Sec) from L-serine and tRNA(Sec)
Step 1 of 1: serine--tRNA ligase (EC 6.1.1.11). Genes: serS (VN24_10720, A0A0D5NJ64)
  tRNA(Sec) + L-serine + ATP = L-seryl-tRNA(Sec) + AMP + diphosphate + H(+) [RHEA:42580]
  tRNA(Ser) + L-serine + ATP = L-seryl-tRNA(Ser) + AMP + diphosphate + H(+) [RHEA:12292]

Pathway: selenocysteinyl-tRNA(Sec) biosynthesis (aminoacyl-trna biosynthesis) in Paenibacillus beijingensis.
